One subsystem of EMBL GEMs Devosia limi DSM 17137, a genome-scale metabolic model of Devosia limi DSM 17137: 101 reactions and 43 genes.
The model file names no subsystems; reactions are grouped by the subsystem or pathway that their identifiers have in BiGG, VMH, KEGG or MetaCyc, so a group may be only a fragment of its pathway.

reaction | equation | compartment | EC | gene rule | PMID
3-oxoacyl-[acyl-carrier-protein] reductase (n-C4:0) | Acetoacetyl-ACP + H+ + NADPH <-> (3R)-3-Hydroxyacyl-[acyl-carrier protein] + NADP+ | cytosol | 1.1.1.100 | WP_046134327.1 or WP_046134698.1 or WP_046135564.1 or WP_046135786.1 or WP_046136440.1 | -
3-hydroxyacyl-[acyl-carrier-protein] dehydratase (n-C4:0) | (3R)-3-Hydroxyacyl-[acyl-carrier protein] -> But-2-enoyl-[acyl-carrier protein] + H2O | cytosol | 4.2.1.58 | WP_046136960.1 or WP_046137089.1 | -
Enoyl-[acyl-carrier-protein] reductase (NADH) (n-C4:0) | But-2-enoyl-[acyl-carrier protein] + H+ + NADH -> Butyryl-ACP (n-C4:0ACP) + NAD+ | cytosol | 2.3.1.- | - | -
3-oxoacyl-[acyl-carrier-protein] synthase (n-C6:0) | Butyryl-ACP (n-C4:0ACP) + H+ + Malonyl-[acyl-carrier protein] -> 3-Oxohexanoyl-[acyl-carrier protein] + Acyl carrier protein + CO2 | cytosol | 2.3.1.86 | WP_046134410.1 or WP_046135637.1 or WP_072866602.1 | -
3-oxoacyl-[acyl-carrier-protein] reductase (n-C6:0) | 3-Oxohexanoyl-[acyl-carrier protein] + H+ + NADPH <-> (R)-3-Hydroxyhexanoyl-[acyl-carrier protein] + NADP+ | cytosol | 2.3.1.86 | WP_046134327.1 or WP_046134698.1 or WP_046135564.1 or WP_046135786.1 or WP_046136440.1 | -
3-hydroxyacyl-[acyl-carrier-protein] dehydratase (n-C6:0) | (R)-3-Hydroxyhexanoyl-[acyl-carrier protein] -> H2O + Trans-Hex-2-enoyl-[acyl-carrier protein] | cytosol | 4.2.1.59 | WP_046136960.1 or WP_046137089.1 | -
Enoyl-[acyl-carrier-protein] reductase (NADH) (n-C6:0) | H+ + NADH + Trans-Hex-2-enoyl-[acyl-carrier protein] -> Hexanoyl-ACP (n-C6:0ACP) + NAD+ | cytosol | 2.3.1.- | - | -
3-oxoacyl-[acyl-carrier-protein] synthase (n-C8:0) | H+ + Hexanoyl-ACP (n-C6:0ACP) + Malonyl-[acyl-carrier protein] -> 3-Oxooctanoyl-[acyl-carrier protein] + Acyl carrier protein + CO2 | cytosol | 2.3.1.86 | WP_046134410.1 or WP_046135637.1 or WP_072866602.1 | -
3-oxoacyl-[acyl-carrier-protein] reductase (n-C8:0) | 3-Oxooctanoyl-[acyl-carrier protein] + H+ + NADPH <-> (R)-3-Hydroxyoctanoyl-[acyl-carrier protein] + NADP+ | cytosol | 2.3.1.86 | WP_046134327.1 or WP_046134698.1 or WP_046135564.1 or WP_046135786.1 or WP_046136440.1 | -
3-hydroxyacyl-[acyl-carrier-protein] dehydratase (n-C8:0) | (R)-3-Hydroxyoctanoyl-[acyl-carrier protein] -> H2O + Trans-Oct-2-enoyl-[acyl-carrier protein] | cytosol | 4.2.1.59 | WP_046136960.1 or WP_046137089.1 | -
Enoyl-[acyl-carrier-protein] reductase (NADPH) (n-C8:0) | H+ + NADPH + Trans-Oct-2-enoyl-[acyl-carrier protein] -> NADP+ + Octanoyl-ACP (n-C8:0ACP) | cytosol | 2.3.1.86 | - | -
3-oxoacyl-[acyl-carrier-protein] synthase (n-C10:0) | H+ + Malonyl-[acyl-carrier protein] + Octanoyl-ACP (n-C8:0ACP) -> 3-Oxodecanoyl-[acyl-carrier protein] + Acyl carrier protein + CO2 | cytosol | 2.3.1.86 | WP_046134410.1 or WP_046135637.1 or WP_072866602.1 | -
3-oxoacyl-[acyl-carrier-protein] reductase (n-C10:0) | 3-Oxodecanoyl-[acyl-carrier protein] + H+ + NADPH <-> (R)-3-Hydroxydecanoyl-[acyl-carrier protein] + NADP+ | cytosol | 2.3.1.86 | WP_046134327.1 or WP_046134698.1 or WP_046135564.1 or WP_046135786.1 or WP_046136440.1 | -
3-hydroxyacyl-[acyl-carrier-protein] dehydratase (n-C10:0) | (R)-3-Hydroxydecanoyl-[acyl-carrier protein] -> H2O + Trans-Dec-2-enoyl-[acyl-carrier protein] | cytosol | 4.2.1.59 | WP_046136960.1 or WP_046137089.1 | -
Trans-2-decenoyl-ACP isomerase | Trans-Dec-2-enoyl-[acyl-carrier protein] <-> Cis-dec-3-enoyl-[acyl-carrier protein] (n-C10:1) | cytosol | - | WP_046136960.1 or WP_046137089.1 | -
3-oxoacyl-[acyl-carrier-protein] synthase (n-C12:1) | Cis-dec-3-enoyl-[acyl-carrier protein] (n-C10:1) + H+ + Malonyl-[acyl-carrier protein] -> 3-oxo-cis-dodec-5-enoyl-[acyl-carrier protein] + Acyl carrier protein + CO2 | cytosol | 2.3.1.41 | WP_046134410.1 or WP_046135637.1 or WP_072866602.1 | -
3-oxoacyl-[acyl-carrier-protein] reductase (n-C12:1) | 3-oxo-cis-dodec-5-enoyl-[acyl-carrier protein] + H+ + NADPH -> (R)-3-hydroxy-cis-dodec-5-enoyl-[acyl-carrier protein] + NADP+ | cytosol | 1.1.1.100 | WP_046134327.1 or WP_046134698.1 or WP_046135564.1 or WP_046135786.1 or WP_046136440.1 | -
3-hydroxyacyl-[acyl-carrier-protein] dehydratase (n-C12:1) | (R)-3-hydroxy-cis-dodec-5-enoyl-[acyl-carrier protein] -> H2O + Trans-3-cis-5-dodecenoyl-[acyl-carrier protein] | cytosol | 4.2.1.61 | WP_046136960.1 or WP_046137089.1 | -
Enoyl-[acyl-carrier-protein] reductase (NADPH) (n-C12:1) | H+ + NADPH + Trans-3-cis-5-dodecenoyl-[acyl-carrier protein] -> Cis-dodec-5-enoyl-[acyl-carrier protein] (n-C12:1) + NADP+ | cytosol | 1.3.1.10 | - | -
3-oxoacyl-[acyl-carrier-protein] synthase (n-C14:1) | Cis-dodec-5-enoyl-[acyl-carrier protein] (n-C12:1) + H+ + Malonyl-[acyl-carrier protein] -> 3-oxo-cis-myristol-7-eoyl-[acyl-carrier protein] + Acyl carrier protein + CO2 | cytosol | 2.3.1.41 | WP_046134410.1 or WP_046135637.1 or WP_072866602.1 | -
3-oxoacyl-[acyl-carrier-protein] reductase (n-C14:1) | 3-oxo-cis-myristol-7-eoyl-[acyl-carrier protein] + H+ + NADPH -> (R)-3-hydroxy-cis-myristol-7-eoyl-[acyl-carrier protein] + NADP+ | cytosol | 1.1.1.100 | WP_046134327.1 or WP_046134698.1 or WP_046135564.1 or WP_046135786.1 or WP_046136440.1 | -
3-hydroxyacyl-[acyl-carrier-protein] dehydratase (n-C14:1) | (R)-3-hydroxy-cis-myristol-7-eoyl-[acyl-carrier protein] -> H2O + Trans-3-cis-7-myristoleoyl-[acyl-carrier protein] | cytosol | 4.2.1.61 | WP_046136960.1 or WP_046137089.1 | -
Enoyl-[acyl-carrier-protein] reductase (NADH) (n-C14:1) | H+ + NADH + Trans-3-cis-7-myristoleoyl-[acyl-carrier protein] -> NAD+ + Cis-tetradec-7-enoyl-[acyl-carrier protein] (n-C14:1) | cytosol | 1.3.1.9 | - | -
3-oxoacyl-[acyl-carrier-protein] synthase (n-C16:1) | H+ + Malonyl-[acyl-carrier protein] + Cis-tetradec-7-enoyl-[acyl-carrier protein] (n-C14:1) -> 3-oxo-cis-palm-9-eoyl-[acyl-carrier protein] + Acyl carrier protein + CO2 | cytosol | 2.3.1.41 | WP_046134410.1 or WP_046135637.1 or WP_072866602.1 | -
3-oxoacyl-[acyl-carrier-protein] reductase (n-C16:1) | 3-oxo-cis-palm-9-eoyl-[acyl-carrier protein] + H+ + NADPH -> (R)-3-hydroxy-cis-palm-9-eoyl-[acyl-carrier protein] + NADP+ | cytosol | 1.1.1.100 | WP_046134327.1 or WP_046134698.1 or WP_046135564.1 or WP_046135786.1 or WP_046136440.1 | -
3-hydroxyacyl-[acyl-carrier-protein] dehydratase (n-C16:1) | (R)-3-hydroxy-cis-palm-9-eoyl-[acyl-carrier protein] -> H2O + Trans-3-cis-9-palmitoleoyl-[acyl-carrier protein] | cytosol | 4.2.1.61 | WP_046136960.1 or WP_046137089.1 | -
Enoyl-[acyl-carrier-protein] reductase (NADH) (n-C16:1) | H+ + NADH + Trans-3-cis-9-palmitoleoyl-[acyl-carrier protein] -> Cis-hexadec-9-enoyl-[acyl-carrier protein] (n-C16:1) + NAD+ | cytosol | 1.3.1.9 | - | -
3-oxoacyl-[acyl-carrier-protein] synthase (n-C18:1) | H+ + Cis-hexadec-9-enoyl-[acyl-carrier protein] (n-C16:1) + Malonyl-[acyl-carrier protein] -> 3-oxo-cis-vacc-11-enoyl-[acyl-carrier protein] + Acyl carrier protein + CO2 | cytosol | 2.3.1.179 | WP_046134410.1 or WP_046135637.1 or WP_072866602.1 | -
3-oxoacyl-[acyl-carrier-protein] reductase (n-C18:1) | 3-oxo-cis-vacc-11-enoyl-[acyl-carrier protein] + H+ + NADPH -> (R)-3-hydroxy-cis-vacc-11-enoyl-[acyl-carrier protein] + NADP+ | cytosol | 1.1.1.100 | WP_046134327.1 or WP_046134698.1 or WP_046135564.1 or WP_046135786.1 or WP_046136440.1 | -
3-hydroxyacyl-[acyl-carrier-protein] dehydratase (n-C18:1) | (R)-3-hydroxy-cis-vacc-11-enoyl-[acyl-carrier protein] -> H2O + Trans-3-cis-11-vacceoyl-[acyl-carrier protein] | cytosol | 4.2.1.61 | WP_046136960.1 or WP_046137089.1 | -
Enoyl-[acyl-carrier-protein] reductase (NADH) (n-C18:1) | H+ + NADH + Trans-3-cis-11-vacceoyl-[acyl-carrier protein] -> NAD+ + Cis-octadec-11-enoyl-[acyl-carrier protein] (n-C18:1) | cytosol | 1.3.1.9 | - | -
Acyl-[acyl-carrier-protein] synthetase (n-C14:0) | Acyl carrier protein + ATP + Tetradecanoate (n-C14:0) -> AMP + Myristoyl-ACP (n-C14:0ACP) + Diphosphate | cytosol | 6.2.1.20 | WP_046134152.1 | -
3-oxoacyl-[acyl-carrier-protein] synthase (n-C16:0) | H+ + Malonyl-[acyl-carrier protein] + Myristoyl-ACP (n-C14:0ACP) -> 3-Oxohexadecanoyl-[acyl-carrier protein] + Acyl carrier protein + CO2 | cytosol | 2.3.1.86 | WP_046134410.1 or WP_046135637.1 or WP_072866602.1 | -
3-oxoacyl-[acyl-carrier-protein] reductase (n-C16:0) | 3-Oxohexadecanoyl-[acyl-carrier protein] + H+ + NADPH <-> R-3-hydroxypalmitoyl-[acyl-carrier protein] + NADP+ | cytosol | 2.3.1.86 | WP_046134327.1 or WP_046134698.1 or WP_046135564.1 or WP_046135786.1 or WP_046136440.1 | -
3-hydroxyacyl-[acyl-carrier-protein] dehydratase (n-C16:0) | R-3-hydroxypalmitoyl-[acyl-carrier protein] -> H2O + Trans-Hexadec-2-enoyl-[acyl-carrier protein] | cytosol | 4.2.1.59 | WP_046136960.1 or WP_046137089.1 | -
Enoyl-[acyl-carrier-protein] reductase (NADPH) (n-C16:0) | H+ + NADPH + Trans-Hexadec-2-enoyl-[acyl-carrier protein] -> NADP+ + Palmitoyl-ACP (n-C16:0ACP) | cytosol | 1.3.1.10 | - | -
3-oxoacyl-[acyl-carrier-protein] synthase (n-C18:0) | H+ + Malonyl-[acyl-carrier protein] + Palmitoyl-ACP (n-C16:0ACP) -> 3-Oxooctadecanoyl-[acyl-carrier protein] + Acyl carrier protein + CO2 | cytosol | 2.3.1.41 | WP_046134410.1 or WP_046135637.1 or WP_072866602.1 | -
3-oxoacyl-[acyl-carrier-protein] reductase (n-C18:0) | 3-Oxooctadecanoyl-[acyl-carrier protein] + H+ + NADPH <-> (R)-3-Hydroxyoctadecanoyl-[acyl-carrier protein] + NADP+ | cytosol | 1.1.1.100 | WP_046134327.1 or WP_046134698.1 or WP_046135564.1 or WP_046135786.1 or WP_046136440.1 | -
3-hydroxyacyl-[acyl-carrier-protein] dehydratase (n-C18:0) | (R)-3-Hydroxyoctadecanoyl-[acyl-carrier protein] -> H2O + Trans-octadec-2-enoyl-[acyl-carrier protein] | cytosol | 4.2.1.61 | WP_046136960.1 or WP_046137089.1 | -
Enoyl-[acyl-carrier-protein] reductase (NADPH) (n-C18:0) | H+ + NADPH + Trans-octadec-2-enoyl-[acyl-carrier protein] -> NADP+ + Octadecanoyl-ACP (n-C18:0ACP) | cytosol | 1.3.1.10 | - | -
Acyl-[acyl-carrier-protein] synthetase  (n-C14:1) | Acyl carrier protein + ATP + Tetradecenoate (n-C14:1) -> AMP + Diphosphate + Cis-tetradec-7-enoyl-[acyl-carrier protein] (n-C14:1) | cytosol | 6.2.1.20 | WP_046134152.1 | -
Acyl-[acyl-carrier-protein] synthetase  (n-C16:0) | Acyl carrier protein + ATP + Hexadecanoate (n-C16:0) -> AMP + Palmitoyl-ACP (n-C16:0ACP) + Diphosphate | cytosol | 6.2.1.20 | WP_046134152.1 | -
Acyl-[acyl-carrier-protein] synthetase  (n-C16:1) | Acyl carrier protein + ATP + Hexadecenoate (n-C16:1) -> AMP + Cis-hexadec-9-enoyl-[acyl-carrier protein] (n-C16:1) + Diphosphate | cytosol | - | WP_046134152.1 | -
Acyl-[acyl-carrier-protein] synthetase  (n-C18:1) | Acyl carrier protein + ATP + Octadecenoate (n-C18:1) -> AMP + Cis-octadec-11-enoyl-[acyl-carrier protein] (n-C18:1) + Diphosphate | cytosol | - | WP_046134152.1 | -
Acyl-[acyl-carrier-protein] synthetase  (n-C18:0) | Acyl carrier protein + ATP + Octadecanoate (n-C18:0) -> AMP + Octadecanoyl-ACP (n-C18:0ACP) + Diphosphate | cytosol | 6.2.1.20 | WP_046134152.1 | -
Acyl-[acyl-carrier-protein] synthetase  (n-C12:0) | Acyl carrier protein + ATP + Dodecanoate (n-C12:0) -> AMP + Dodecanoyl-ACP (n-C12:0ACP) + Diphosphate | cytosol | 6.2.1. | WP_046134152.1 | -
3-oxoacyl-[acyl-carrier-protein] synthase (n-C14:0) | Dodecanoyl-ACP (n-C12:0ACP) + H+ + Malonyl-[acyl-carrier protein] -> 3-Oxotetradecanoyl-[acyl-carrier protein] + Acyl carrier protein + CO2 | cytosol | 2.3.1.86 | WP_046134410.1 or WP_046135637.1 or WP_072866602.1 | -
3-oxoacyl-[acyl-carrier-protein] reductase (n-C14:0) | 3-Oxotetradecanoyl-[acyl-carrier protein] + H+ + NADPH <-> (R)-3-Hydroxytetradecanoyl-[acyl-carrier protein] + NADP+ | cytosol | 2.3.1.86 | WP_046134327.1 or WP_046134698.1 or WP_046135564.1 or WP_046135786.1 or WP_046136440.1 | -
3-hydroxyacyl-[acyl-carrier-protein] dehydratase (n-C14:0) | (R)-3-Hydroxytetradecanoyl-[acyl-carrier protein] -> H2O + Trans-Tetradec-2-enoyl-[acyl-carrier protein] | cytosol | 4.2.1.59 | WP_046136960.1 or WP_046137089.1 | -
Enoyl-[acyl-carrier-protein] reductase (NADPH) (n-C14:0) | H+ + NADPH + Trans-Tetradec-2-enoyl-[acyl-carrier protein] -> Myristoyl-ACP (n-C14:0ACP) + NADP+ | cytosol | 2.3.1.86 | - | -
Acyl-[acyl-carrier-protein] synthetase  (n-C10:0) | Acyl carrier protein + ATP + Decanoate (n-C10:0) -> AMP + Decanoyl-ACP (n-C10:0ACP) + Diphosphate | cytosol | 6.2.1.20 | WP_046134152.1 | -
3-oxoacyl-[acyl-carrier-protein] synthase (n-C12:0) | Decanoyl-ACP (n-C10:0ACP) + H+ + Malonyl-[acyl-carrier protein] -> 3-Oxododecanoyl-[acyl-carrier protein] + Acyl carrier protein + CO2 | cytosol | 2.3.1.86 | WP_046134410.1 or WP_046135637.1 or WP_072866602.1 | -
3-oxoacyl-[acyl-carrier-protein] reductase (n-C12:0) | 3-Oxododecanoyl-[acyl-carrier protein] + H+ + NADPH <-> (R)-3-Hydroxydodecanoyl-[acyl-carrier protein] + NADP+ | cytosol | 2.3.1.86 | WP_046134327.1 or WP_046134698.1 or WP_046135564.1 or WP_046135786.1 or WP_046136440.1 | -
3-hydroxyacyl-[acyl-carrier-protein] dehydratase (n-C12:0) | (R)-3-Hydroxydodecanoyl-[acyl-carrier protein] -> H2O + Trans-Dodec-2-enoyl-[acyl-carrier protein] | cytosol | 4.2.1.59 | WP_046136960.1 or WP_046137089.1 | -
Enoyl-[acyl-carrier-protein] reductase (NADH) (n-C12:0) | H+ + NADH + Trans-Dodec-2-enoyl-[acyl-carrier protein] -> Dodecanoyl-ACP (n-C12:0ACP) + NAD+ | cytosol | 2.3.1.- | - | -
Enoyl-[acyl-carrier-protein] reductase (NADPH) (n-C12:0) | H+ + NADPH + Trans-Dodec-2-enoyl-[acyl-carrier protein] -> Dodecanoyl-ACP (n-C12:0ACP) + NADP+ | cytosol | 2.3.1.86 | - | -
Acyl-[acyl-carrier-protein] synthetase  (n-C8:0) | Acyl carrier protein + ATP + Octanoate (n-C8:0) -> AMP + Octanoyl-ACP (n-C8:0ACP) + Diphosphate | cytosol | 6.2.1. | WP_046134152.1 | -
Fatty-acyl-ACP hydrolase | H2O + Octanoyl-ACP (n-C8:0ACP) -> Acyl carrier protein + H+ + Octanoate (n-C8:0) | cytosol | 3.1.2.21 | - | -
Enoyl-[acyl-carrier-protein] reductase (NADPH) (n-C4:0) | But-2-enoyl-[acyl-carrier protein] + H+ + NADPH -> Butyryl-ACP (n-C4:0ACP) + NADP+ | cytosol | 2.3.1.86 | - | -
D-alanine-D-alanine ligase (reversible) | 2 D-Alanine + ATP <-> ADP + D-Alanyl-D-alanine + H+ + Phosphate | cytosol | 6.3.2.4 | WP_046134934.1 | -
UDP-N-acetylmuramoyl-L-alanyl-D-glutamyl-meso-2,6-diaminopimeloyl-D-alanyl-D-alanine synthetase | D-Alanyl-D-alanine + ATP + UDP-N-acetylmuramoyl-L-alanyl-D-gamma-glutamyl-meso-2,6-diaminopimelate -> ADP + H+ + Phosphate + UDP-N-acetylmuramoyl-L-alanyl-D-glutamyl-meso-2,6-diaminopimeloyl-D-alanyl-D-alanine | cytosol | 6.3.2.10 | WP_046134941.1 | -
Phospho-N-acetylmuramoyl-pentapeptide-transferase (meso-2,6-diaminopimelate) | Undecaprenyl phosphate + UDP-N-acetylmuramoyl-L-alanyl-D-glutamyl-meso-2,6-diaminopimeloyl-D-alanyl-D-alanine -> Undecaprenyl-diphospho-N-acetylmuramoyl-L-alanyl-D-glutamyl-meso-2,6-diaminopimeloyl-D-alanyl-D-alanine + UMP | cytosol | 2.7.8.13 | WP_046134940.1 | -
UDP-N-acetylglucosamine-N-acetylmuramyl-(pentapeptide)pyrophosphoryl-undecaprenol N-acetylglucosamine transferase | UDP-N-acetyl-D-glucosamine + Undecaprenyl-diphospho-N-acetylmuramoyl-L-alanyl-D-glutamyl-meso-2,6-diaminopimeloyl-D-alanyl-D-alanine -> H+ + Undecaprenyl-diphospho-N-acetylmuramoyl-(N-acetylglucosamine)-L-ala-D-glu-meso-2,6-diaminopimeloyl-D-ala-D-ala + UDP | cytosol | 2.4.1.227 | WP_046134937.1 | -
Ethanolamine ammonia-lyase | Ethanolamine -> Acetaldehyde + Ammonium | cytosol | 4.3.1.7 | - | -
Fatty-acid-CoA thioesterase (decanoate) | Decanoyl-CoA (n-C10:0CoA) + H2O -> CoA + Decanoate (n-C10:0) + H+ | cytosol | 3.1.2.2 | - | -
Fatty-acid-CoA thioesterase (tetradecanoate) | H2O + Tetradecanoyl-CoA (n-C14:0CoA) -> CoA + H+ + Tetradecanoate (n-C14:0) | cytosol | 3.1.2.2 | WP_046133615.1 | -
Fatty-acid-CoA thioesterase (hexadecanoate) | H2O + Palmitoyl-CoA (n-C16:0CoA) -> CoA + H+ + Hexadecanoate (n-C16:0) | cytosol | 3.1.2.22 | WP_046133615.1 | -
Fatty-acid-CoA ligase (tetradecenoate transport via vectoral Co-A coupling) | ATP [cytosol] + CoA [cytosol] + H+ [periplasm] + Tetradecenoate (n-C14:1) [periplasm] -> AMP [cytosol] + H+ [cytosol] + Diphosphate [cytosol] + Tetradecenoyl-CoA (n-C14:1CoA) [cytosol] | several | - | - | -
Fatty-acid-CoA thioesterase (tetradecenoate) | H2O + Tetradecenoyl-CoA (n-C14:1CoA) -> CoA + H+ + Tetradecenoate (n-C14:1) | cytosol | - | - | -
Fatty-acid-CoA ligase (hexadecenoate transport via vectoral Co-A coupling) | ATP [cytosol] + CoA [cytosol] + H+ [periplasm] + Hexadecenoate (n-C16:1) [periplasm] -> AMP [cytosol] + H+ [cytosol] + Hexadecenoyl-CoA (n-C16:1CoA) [cytosol] + Diphosphate [cytosol] | several | - | - | -
Fatty-acid-CoA thioesterase (hexadecenoate) | H2O + Hexadecenoyl-CoA (n-C16:1CoA) -> CoA + H+ + Hexadecenoate (n-C16:1) | cytosol | - | WP_046133615.1 | -
Fatty-acid-CoA ligase (octadecanoate transport via vectoral Co-A coupling) | ATP [cytosol] + CoA [cytosol] + H+ [periplasm] + Octadecanoate (n-C18:0) [periplasm] -> AMP [cytosol] + H+ [cytosol] + Diphosphate [cytosol] + Stearoyl-CoA (n-C18:0CoA) [cytosol] | several | - | - | -
Glucosamine-1-phosphate N-acetyltransferase | Acetyl-CoA + D-Glucosamine 1-phosphate -> N-Acetyl-D-glucosamine 1-phosphate + CoA + H+ | cytosol | 2.3.1.157 | WP_046136167.1 | -
UDP-N-acetylglucosamine diphosphorylase | N-Acetyl-D-glucosamine 1-phosphate + H+ + UTP -> Diphosphate + UDP-N-acetyl-D-glucosamine | cytosol | 2.7.7.23 | WP_046136167.1 | -
UDP-N-acetylglucosamine 1-carboxyvinyltransferase | Phosphoenolpyruvate + UDP-N-acetyl-D-glucosamine -> Phosphate + UDP-N-acetyl-3-O-(1-carboxyvinyl)-D-glucosamine | cytosol | 2.5.1.7 | WP_046134739.1 | -
UDP-N-acetylenolpyruvoylglucosamine reductase | H+ + NADPH + UDP-N-acetyl-3-O-(1-carboxyvinyl)-D-glucosamine -> NADP+ + UDP-N-acetylmuramate | cytosol | 1.3.1.98 | WP_046134935.1 | -
UDP-N-acetylmuramoyl-L-alanine synthetase | L-Alanine + ATP + UDP-N-acetylmuramate -> ADP + H+ + Phosphate + UDP-N-acetylmuramoyl-L-alanine | cytosol | 6.3.2.8 | WP_046134936.1 | -
UDP-N-acetylmuramoyl-L-alanyl-D-glutamate synthetase | ATP + D-Glutamate + UDP-N-acetylmuramoyl-L-alanine -> ADP + H+ + Phosphate + UDP-N-acetylmuramoyl-L-alanyl-D-glutamate | cytosol | 6.3.2.9 | WP_046134237.1 | -
UDP-N-acetylmuramoyl-L-alanyl-D-glutamyl-meso-2,6-diaminopimelate synthetase | Meso-2,6-Diaminoheptanedioate + ATP + UDP-N-acetylmuramoyl-L-alanyl-D-glutamate -> ADP + H+ + Phosphate + UDP-N-acetylmuramoyl-L-alanyl-D-gamma-glutamyl-meso-2,6-diaminopimelate | cytosol | 6.3.2.13 | WP_046135046.1 | -
Alpha-D-glucose cytidylyltransferase | CTP + D-Glucose 1-phosphate + H+ <-> Diphosphate + CDP-glucose | cytosol | 2.7.7.33 | - | -
CDP glucose 4 6 dehydratase | CDP-glucose -> H2O + CDP-4-dehydro-6-deoxy-D-glucose | cytosol | 4.2.1.45 | - | -
CDP 4 dehydro 6 deoxyglucose reductase | H+ + NADH + CDP-4-dehydro-6-deoxy-D-glucose -> H2O + NAD+ + CDP-4-dehydro-3-6-dideoxy-D-glucose | cytosol | - | - | -
CDP abequose synthase | H+ + NADH + CDP-4-dehydro-3-6-dideoxy-D-glucose -> NAD+ + CDP-abequose | cytosol | - | - | -
Glucose-1-phosphate thymidylyltransferase | DTTP + D-Glucose 1-phosphate + H+ -> DTDPglucose + Diphosphate | cytosol | 2.7.7.24 | WP_046136406.1 | -
DTDPglucose 4,6-dehydratase | DTDPglucose -> DTDP-4-dehydro-6-deoxy-D-glucose + H2O | cytosol | 4.2.1.46 | WP_046136407.1 or WP_046136607.1 | -
DTDP-4-dehydrorhamnose 3,5-epimerase | DTDP-4-dehydro-6-deoxy-D-glucose -> DTDP-4-dehydro-6-deoxy-L-mannose | cytosol | 5.1.3.13 | WP_072866446.1 | -
DTDP-4-dehydrorhamnose reductase | DTDP-4-dehydro-6-deoxy-L-mannose + H+ + NADPH -> DTDP-L-rhamnose + NADP+ | cytosol | 1.1.1.133 | WP_072866477.1 | -
UTP-glucose-1-phosphate uridylyltransferase (irreversible) | D-Glucose 1-phosphate + H+ + UTP -> Diphosphate + UDPglucose | cytosol | 2.7.7.9 | WP_046134474.1 | -
UDPglucose 6-dehydrogenase | H2O + 2 NAD+ + UDPglucose -> 3 H+ + 2 NADH + UDP-D-glucuronate | cytosol | 1.1.1.22 | WP_046135587.1 | -
Glutamine-fructose-6-phosphate transaminase | D-Fructose 6-phosphate + L-Glutamine -> D-Glucosamine 6-phosphate + L-Glutamate | cytosol | 2.6.1.16 | WP_046134407.1 or WP_046136122.1 | -
Phosphoglucosamine mutase | D-Glucosamine 1-phosphate <-> D-Glucosamine 6-phosphate | cytosol | 5.4.2.10 | WP_046133860.1 or WP_046135589.1 | -
Murein D,D-carboxypeptidase (murein5px4p) (periplasm) | H2O + Two disacharide linked murein units, pentapeptide crosslinked tetrapeptide (A2pm->D-ala) (middle of chain) -> D-Alanine + Two disacharide linked murein units, tetrapeptide corsslinked tetrapeptide (A2pm->D-ala) (middle of chain) | extracellular space | 3.4.16.4 | WP_082093969.1 | -
Murein D,D-carboxypeptidase (murein5px4px4p) (periplasm) | H2O + Three disacharide linked murein units (pentapeptide crosslinked tetrapeptide (A2pm->D-ala) tetrapeptide corsslinked tetrapeptide (A2pm->D-ala)) (middle of chain) -> D-Alanine + Three disacharide linked murein units (tetrapeptide crosslinked tetrapeptide (A2pm->D-ala) & tetrapeptide corsslinked tetrapeptide (A2pm->D-ala)) (middle of chain) | extracellular space | 3.4.16.4 | WP_082093969.1 | -
Murein D,D-carboxypeptidase (murein5p5p) (periplasm) | H2O + Two linked disacharide pentapeptide murein units (uncrosslinked, middle of chain) -> D-Alanine + Two linked disacharide pentapeptide and tetrapeptide murein units (uncrosslinked, middle of chain) | extracellular space | 3.4.16.4 | WP_082093969.1 | -
Murein D,D-carboxypeptidase (murein5p4p) (periplasm) | H2O + Two linked disacharide pentapeptide and tetrapeptide murein units (uncrosslinked, middle of chain) -> D-Alanine + Two linked disacharide tetrapeptide murein units (uncrosslinked, middle of chain) | extracellular space | 3.4.16.4 | WP_082093969.1 | -
Murein D,D-carboxypeptidase (murein5p3p) (periplasm) | H2O + Two linked disacharide pentapeptide and tripeptide murein units (uncrosslinked, middle of chain) -> D-Alanine + Two linked disacharide tetrapeptide and tripeptide murein units (uncrosslinked, middle of chain) | extracellular space | 3.4.16.4 | WP_082093969.1 | -
Myo-inositol 1-phosphatase | H2O + 1D-myo-Inositol 1-phosphate -> Myo-Inositol + Phosphate | cytosol | 3.1.3.25 | WP_046134177.1 or WP_046134178.1 or WP_046135503.1 or WP_052950317.1 or WP_052950547.1 | -
O-antigen Acetyl-Transferase | Acetyl-CoA + Undecaprenyl diphosphate galactose-rhamnose-mannose-abequose -> CoA + Undecaprenyl diphosphate galactose-rhamnose-mannose-abequose-acetyl | cytosol | - | - | -
Undecaprenyl-diphosphatase | H2O + Undecaprenyl diphosphate -> H+ + Phosphate + Undecaprenyl phosphate | cytosol | - | WP_046137100.1 | -
GDP-mannose phyrophosphatase | GDP-D-mannose + H2O -> GMP + 2 H+ + D-Mannose 1-phosphate | cytosol | 3.6.1.21 | WP_046133915.1 | -
Mannose-1-phosphate guanylyltransferase (GDP) | GDP + H+ + D-Mannose 1-phosphate -> GDP-D-mannose + Phosphate | cytosol | 2.7.7.22 | WP_046136692.1 or WP_082093997.1 | -

Genes: WP_046136960.1, WP_046137089.1, WP_046134327.1, WP_046134698.1, WP_046135564.1, WP_046135786.1, WP_046136440.1, WP_046134410.1, WP_046135637.1, WP_072866602.1, WP_046134152.1, WP_046134934.1, WP_046133615.1, WP_046136167.1, WP_046136406.1, WP_046134474.1, WP_046133915.1, WP_046134407.1, WP_046136122.1, WP_046136692.1, WP_082093997.1, WP_082093969.1, WP_046134177.1, WP_046134178.1, WP_046135503.1, WP_052950317.1, WP_052950547.1, WP_046134940.1, WP_046133860.1, WP_046135589.1, WP_072866446.1, WP_072866477.1, WP_046136407.1, WP_046136607.1, WP_046135046.1, WP_046134739.1, WP_046134937.1, WP_046134237.1, WP_046134936.1, WP_046134935.1, WP_046137100.1, WP_046135587.1, WP_046134941.1

Subsystem: Cell Envelope Biosynthesis